Cyanoamino acid metabolism - Rothia kristinae
KEGG pathway rkr00460
Organism: Rothia kristinae (Prokaryotes > Bacteria > Actinomycetota > Rothia)
Projected from a reference pathway through KEGG orthologs, so not all of it need apply to this organism.
Class: Metabolism > Metabolism of other amino acids

[Reactions]
* L-Asparagine => L-Aspartate. L-Asparagine + H2O <=> L-Aspartate + Ammonia (R00485, EC 3.5.1.1). Catalysed by L-asparaginase: I6G21_04380.
* Glycine <=> L-Serine. 5,10-Methylenetetrahydrofolate + Glycine + H2O <=> Tetrahydrofolate + L-Serine (R00945, EC 2.1.2.1). Catalysed by glycine hydroxymethyltransferase: I6G21_06355.
